A KEGG organism pathway
Organism: Candidatus Nanosynbacter sp. TM7-008 (Prokaryotes > Bacteria > Bacteria incertae sedis > Nanosynbacter)
Projected from a reference pathway through KEGG orthologs, so not all of it need apply to this organism.
Only part of this genome's gene assignments is listed here.

Reactions
S-Adenosyl-L-methionine => S-Adenosylmethioninamine. S-Adenosyl-L-methionine + H+ <=> S-Adenosylmethioninamine + CO2 (R00178, EC 4.1.1.50). Catalysed by S-adenosylmethionine decarboxylase: speD (LRM48_001390).

This pathway is Arginine and proline metabolism - Candidatus Nanosynbacter sp. TM7-008.
KEGG pathway nant00330
Class: Metabolism > Amino acid metabolism
